Pathway: Glycolysis / Gluconeogenesis - Sporomusa termitida
KEGG pathway sted00010
Organism: Sporomusa termitida (Prokaryotes > Bacteria > other Bacillota > Sporomusa)
The steps and any description are KEGG's general ones. This genome's genes are matched to them by orthology.
Class: Metabolism > Carbohydrate metabolism

Glycolysis is the process of converting glucose into pyruvate and generating small amounts of ATP (energy) and NADH (reducing power). It is a central pathway that produces important precursor metabolites: six-carbon compounds of glucose-6P and fructose-6P and three-carbon compounds of glycerone-P, glyceraldehyde-3P, glycerate-3P, phosphoenolpyruvate, and pyruvate. Acetyl-CoA, another important precursor metabolite, is produced by oxidative decarboxylation of pyruvate. When the enzyme genes of this pathway are examined in completely sequenced genomes, the reaction steps of three-carbon compounds from glycerone-P to pyruvate form a conserved core module, which is found in almost all organisms and which sometimes contains operon structures in bacterial genomes. Gluconeogenesis is a synthesis pathway of glucose from noncarbohydrate precursors. It is essentially a reversal of glycolysis with minor variations of alternative paths.

Glycolysis (Embden-Meyerhof pathway), glucose => pyruvate (module M00001, complete in this genome)
Step 1: alpha-D-Glucose => alpha-D-Glucose 6-phosphate. ATP + alpha-D-Glucose <=> ADP + alpha-D-Glucose 6-phosphate (R01786, EC 2.7.1.1). Catalysed by hexokinase: SPTER_29710.
Step 2: alpha-D-Glucose 6-phosphate <=> D-Fructose 6-phosphate (R13199, EC 5.3.1.9). Catalysed by glucose-6-phosphate isomerase: pgi (SPTER_34520).
Step 3: D-Fructose 6-phosphate => D-Fructose 1,6-bisphosphate. ATP + D-Fructose 6-phosphate <=> ADP + D-Fructose 1,6-bisphosphate (R00756, EC 2.7.1.11). Catalysed by 6-phosphofructokinase 1: pfkA (SPTER_04320); ATP-dependent phosphofructokinase / diphosphate-dependent phosphofructokinase: pfkA2 (SPTER_00320).
Step 4: D-Fructose 1,6-bisphosphate <=> Glycerone phosphate + D-Glyceraldehyde 3-phosphate (R01068, EC 4.1.2.13). Catalysed by fructose-bisphosphate aldolase, class II: fbaA (SPTER_22270), fba (SPTER_24790), gatY (SPTER_40650).
Step 5: Glycerone phosphate <=> D-Glyceraldehyde 3-phosphate. D-Glyceraldehyde 3-phosphate <=> Glycerone phosphate (R01015, EC 5.3.1.1). Catalysed by triosephosphate isomerase (TIM): tpiA (SPTER_33070).
Step 6: D-Glyceraldehyde 3-phosphate <=> 3-Phospho-D-glyceroyl phosphate. D-Glyceraldehyde 3-phosphate + Orthophosphate + NAD+ <=> 3-Phospho-D-glyceroyl phosphate + NADH + H+ (R01061, EC 1.2.1.12). Catalysed by glyceraldehyde 3-phosphate dehydrogenase (phosphorylating): gap (SPTER_33090).
Step 7: 3-Phospho-D-glyceroyl phosphate <=> 3-Phospho-D-glycerate. ATP + 3-Phospho-D-glycerate <=> ADP + 3-Phospho-D-glyceroyl phosphate (R01512, EC 2.7.2.3). Catalysed by phosphoglycerate kinase: pgk (SPTER_33080).
Step 8: 3-Phospho-D-glycerate <=> 2-Phospho-D-glycerate. 2-Phospho-D-glycerate <=> 3-Phospho-D-glycerate (R01518, EC 5.4.2.12). Catalysed by 2,3-bisphosphoglycerate-independent phosphoglycerate mutase: gpmI_1 (SPTER_22180), gpmI_2 (SPTER_33060).
Step 9: 2-Phospho-D-glycerate <=> Phosphoenolpyruvate. 2-Phospho-D-glycerate <=> Phosphoenolpyruvate + H2O (R00658, EC 4.2.1.11). Catalysed by enolase 1/2/3: eno_1 (SPTER_33050), eno_2 (SPTER_39030).
Step 10: Phosphoenolpyruvate => Pyruvate. ATP + Pyruvate <=> ADP + Phosphoenolpyruvate (R00200, EC 2.7.1.40). Catalysed by pyruvate kinase: pyk (SPTER_23710).

Gluconeogenesis, oxaloacetate => fructose-6P (module M00003, complete in this genome)
Step 1: Oxaloacetate => Phosphoenolpyruvate. ATP + Oxaloacetate <=> ADP + Phosphoenolpyruvate + CO2 (R00341, EC 4.1.1.49). Catalysed by phosphoenolpyruvate carboxykinase (ATP): pckA (SPTER_25100).
Step 2: Phosphoenolpyruvate <=> 2-Phospho-D-glycerate. Reaction R00658 (eno_1, eno_2), as in step 9 of module M00001.
Step 3: 2-Phospho-D-glycerate <=> 3-Phospho-D-glycerate. Reaction R01518 (gpmI_1, gpmI_2), as in step 8 of module M00001.
Step 4: 3-Phospho-D-glycerate <=> 3-Phospho-D-glyceroyl phosphate. Reaction R01512 (pgk), as in step 7 of module M00001.
Step 5: 3-Phospho-D-glyceroyl phosphate <=> D-Glyceraldehyde 3-phosphate. Reaction R01061 (gap), as in step 6 of module M00001.
Step 6: D-Glyceraldehyde 3-phosphate <=> Glycerone phosphate. Reaction R01015 (tpiA), as in step 5 of module M00001.
Step 7: Glycerone phosphate + D-Glyceraldehyde 3-phosphate <=> D-Fructose 1,6-bisphosphate. Reaction R01068 (fbaA, fba, gatY), as in step 4 of module M00001.
Step 8: D-Fructose 1,6-bisphosphate => D-Fructose 6-phosphate. D-Fructose 1,6-bisphosphate + H2O <=> D-Fructose 6-phosphate + Orthophosphate (R00762, EC 3.1.3.11). Catalysed by fructose-1,6-bisphosphatase II: glpX (SPTER_48140).

Pyruvate oxidation, pyruvate => acetyl-CoA (module M00307, complete in this genome)
Step 1: Pyruvate + Thiamin diphosphate => 2-(alpha-Hydroxyethyl)thiamine diphosphate. Reaction R00014. No gene is listed for this step.
Step 2: 2-(alpha-Hydroxyethyl)thiamine diphosphate + Enzyme N6-(lipoyl)lysine => [Dihydrolipoyllysine-residue acetyltransferase] S-acetyldihydrolipoyllysine + Thiamin diphosphate. Reaction R03270. No gene is listed for this step.
Step 3: [Dihydrolipoyllysine-residue acetyltransferase] S-acetyldihydrolipoyllysine <=> Acetyl-CoA + Enzyme N6-(dihydrolipoyl)lysine. Acetyl-CoA + Enzyme N6-(dihydrolipoyl)lysine <=> CoA + [Dihydrolipoyllysine-residue acetyltransferase] S-acetyldihydrolipoyllysine (R02569, EC 2.3.1.12). Catalysed by pyruvate dehydrogenase E2 component (dihydrolipoyllysine-residue acetyltransferase): pdhC (SPTER_30130).
Alternative to steps 1-3: Pyruvate => Acetyl-CoA. Pyruvate + CoA + NAD+ <=> Acetyl-CoA + CO2 + NADH + H+ (R00209, EC 1.2.1.104). Catalysed by dihydrolipoyl dehydrogenase: lpd (SPTER_40100); pyruvate dehydrogenase E2 component (dihydrolipoyllysine-residue acetyltransferase): pdhC. Alternatively: 2 Reduced ferredoxin + Acetyl-CoA + CO2 + 2 H+ <=> 2 Oxidized ferredoxin + Pyruvate + CoA (R01196, EC 1.2.7.1, 1.2.7.11). Catalysed by pyruvate ferredoxin oxidoreductase alpha subunit: SPTER_09440, porA (SPTER_31750); pyruvate ferredoxin oxidoreductase beta subunit: SPTER_09450, padI (SPTER_31740); pyruvate ferredoxin oxidoreductase delta subunit: SPTER_09430, SPTER_31760; pyruvate ferredoxin oxidoreductase gamma subunit: SPTER_09420, padE_2 (SPTER_31770); 2-oxoglutarate/2-oxoacid ferredoxin oxidoreductase subunit alpha: korA_1 (SPTER_02080), korA_2 (SPTER_04260), korA_3 (SPTER_04820), padG_1 (SPTER_12870), padG_2 (SPTER_13520), korA_4 (SPTER_19590), korA_5 (SPTER_29280), korA_6 (SPTER_38580), korA_7 (SPTER_41180); 2-oxoglutarate/2-oxoacid ferredoxin oxidoreductase subunit beta: korB_1 (SPTER_02090), SPTER_04270, SPTER_04830, korB_2 (SPTER_12880), korB_3 (SPTER_13530), korB_4 (SPTER_19580), SPTER_29270, korB_5 (SPTER_38570), SPTER_41170; pyruvate-ferredoxin/flavodoxin oxidoreductase: por_1 (SPTER_12790), por_2 (SPTER_31840), por_3 (SPTER_34120), por_4 (SPTER_49470). Alternatively: Pyruvate + CoA + Oxidized flavodoxin <=> Acetyl-CoA + CO2 + Reduced flavodoxin (R10866, EC 1.2.8.1). Catalysed by pyruvate-ferredoxin/flavodoxin oxidoreductase: por_1, por_2, por_3, por_4.
Step 4: Enzyme N6-(dihydrolipoyl)lysine <=> Enzyme N6-(lipoyl)lysine. Enzyme N6-(dihydrolipoyl)lysine + NAD+ <=> Enzyme N6-(lipoyl)lysine + NADH + H+ (R07618, EC 1.8.1.4). Catalysed by dihydrolipoyl dehydrogenase: lpd.

Further reactions
beta-D-Glucose => beta-D-Glucose 6-phosphate. ATP + beta-D-Glucose <=> ADP + beta-D-Glucose 6-phosphate (R01600, EC 2.7.1.1). Catalysed by hexokinase: SPTER_29710.
alpha-D-Glucose 6-phosphate <=> beta-D-Glucose 6-phosphate (R02739, EC 5.3.1.9). Catalysed by glucose-6-phosphate isomerase: pgi.
alpha-D-Glucose 6-phosphate <=> beta-D-Fructose 6-phosphate (R02740, EC 5.3.1.9). Catalysed by glucose-6-phosphate isomerase: pgi.
D-Fructose 6-phosphate <=> D-Fructose 1,6-bisphosphate. Diphosphate + D-Fructose 6-phosphate <=> Orthophosphate + D-Fructose 1,6-bisphosphate (R00764, EC 2.7.1.90). Catalysed by ATP-dependent phosphofructokinase / diphosphate-dependent phosphofructokinase: pfkA2.
D-Glyceraldehyde 3-phosphate => 3-Phospho-D-glycerate. D-Glyceraldehyde 3-phosphate + NADP+ + H2O <=> 3-Phospho-D-glycerate + NADPH + H+ (R01058, EC 1.2.1.9). Catalysed by glyceraldehyde-3-phosphate dehydrogenase (NADP+): gapN_2 (SPTER_31260).
Pyruvate <=> Phosphoenolpyruvate. ATP + Pyruvate + Orthophosphate <=> AMP + Phosphoenolpyruvate + Diphosphate (R00206, EC 2.7.9.1). Catalysed by pyruvate, orthophosphate dikinase: ppdK (SPTER_09140).
(S)-Lactate <=> Pyruvate. (S)-Lactate + NAD+ <=> Pyruvate + NADH + H+ (R00703, EC 1.1.1.27). Catalysed by L-lactate dehydrogenase: ldh_1 (SPTER_30650).
Ethanol <=> Acetaldehyde. Ethanol + NAD+ <=> Acetaldehyde + NADH + H+ (R00754, EC 1.1.1.1). Catalysed by alcohol dehydrogenase: adhB_1 (SPTER_24300).
D-Glucose 1-phosphate <=> alpha-D-Glucose 6-phosphate (R00959, EC 5.4.2.2). Catalysed by phosphomannomutase / phosphoglucomutase: algC_2 (SPTER_41770).

Modules complete in this genome
Glycolysis, core module involving three-carbon compounds (M00002)
Gluconeogenesis, oxaloacetate => fructose-6P (M00003)
Glycolysis (Embden-Meyerhof pathway), glucose => pyruvate (M00001)
Pyruvate oxidation, pyruvate => acetyl-CoA (M00307)
